A KEGG organism pathway
Organism: Lactobacillus ultunensis (Prokaryotes > Bacteria > Bacilli > Lactobacillus)
Derived from the reference map by orthology, which does not show that the pathway is active here.

## Reactions
Cob(II)yrinate a,c diamide => Adenosyl cobyrinate a,c diamide. 2 ATP + 2 Cob(II)yrinate a,c diamide + [Reduced NADPH---hemoprotein reductase] <=> 2 Triphosphate + 2 Adenosyl cobyrinate a,c diamide + [Oxidized NADPH---hemoprotein reductase] (R12184, EC 2.5.1.17). Catalysed by cob(I)alamin adenosyltransferase: H4B44_00295.
Cob(I)yrinate a,c diamide => Adenosyl cobyrinate a,c diamide. Cob(I)yrinate a,c diamide + ATP <=> Adenosyl cobyrinate a,c diamide + Triphosphate (R05220, EC 2.5.1.17). Catalysed by cob(I)alamin adenosyltransferase: H4B44_00295.
Cob(I)alamin => Cobamide coenzyme. ATP + Cob(I)alamin <=> Triphosphate + Cobamide coenzyme (R01492, EC 2.5.1.17). Catalysed by cob(I)alamin adenosyltransferase: H4B44_00295.
Cobinamide => Adenosyl cobinamide. ATP + Cobinamide <=> Triphosphate + Adenosyl cobinamide (R07268, EC 2.5.1.17). Catalysed by cob(I)alamin adenosyltransferase: H4B44_00295.

The pathway described above: Porphyrin metabolism - Lactobacillus ultunensis
KEGG pathway luu00860
Class: Metabolism > Metabolism of cofactors and vitamins
